Citrate cycle (TCA cycle) - Methylorubrum sp. GM97
KEGG pathway metq00020
Organism: Methylorubrum sp. GM97 (Prokaryotes > Bacteria > Alphaproteobacteria > Methylorubrum)
Projected from a reference pathway through KEGG orthologs, so not all of it need apply to this organism.
Only part of this genome's gene assignments is listed here.
Class: Metabolism > Carbohydrate metabolism

Citrate cycle (TCA cycle, Krebs cycle) (module M00009, complete in this genome)
1. Acetyl-CoA + Oxaloacetate <=> Citrate. Citrate + CoA <=> Acetyl-CoA + H2O + Oxaloacetate (R00351, EC 2.3.3.1). Catalysed by citrate synthase: gltA (MSPGM_48030).
2. Citrate <=> Isocitrate. Citrate <=> cis-Aconitate + H2O (R01325, EC 4.2.1.3). Catalysed by aconitate hydratase A / 2-methylisocitrate dehydratase: acnA (MSPGM_25870). Then: Isocitrate <=> cis-Aconitate + H2O (R01900, EC 4.2.1.3). Catalysed by aconitate hydratase A / 2-methylisocitrate dehydratase: acnA. Alternatively: Citrate <=> Isocitrate (R01324, EC 4.2.1.3). Catalysed by aconitate hydratase A / 2-methylisocitrate dehydratase: acnA.
3. Isocitrate => 2-Oxoglutarate. Isocitrate + NADP+ <=> Oxalosuccinate + NADPH + H+ (R01899, EC 1.1.1.42). Catalysed by isocitrate dehydrogenase: icdA (MSPGM_31030). Then: Oxalosuccinate <=> 2-Oxoglutarate + CO2 (R00268, EC 1.1.1.42). Catalysed by isocitrate dehydrogenase: icdA. Alternatively: Isocitrate + NADP+ <=> 2-Oxoglutarate + CO2 + NADPH + H+ (R00267, EC 1.1.1.42). Catalysed by isocitrate dehydrogenase: icdA.
4. 2-Oxoglutarate + Enzyme N6-(lipoyl)lysine => [Dihydrolipoyllysine-residue succinyltransferase] S-succinyldihydrolipoyllysine. 2-Oxoglutarate + Thiamin diphosphate <=> 3-Carboxy-1-hydroxypropyl-ThPP + CO2 (R00621, EC 1.2.4.2). Catalysed by 2-oxoglutarate dehydrogenase E1 component: sucA (MSPGM_15790). Then: 3-Carboxy-1-hydroxypropyl-ThPP + Enzyme N6-(lipoyl)lysine <=> [Dihydrolipoyllysine-residue succinyltransferase] S-succinyldihydrolipoyllysine + Thiamin diphosphate (R03316, EC 1.2.4.2). Catalysed by 2-oxoglutarate dehydrogenase E1 component: sucA. Alternatively: 2-Oxoglutarate + Enzyme N6-(lipoyl)lysine <=> [Dihydrolipoyllysine-residue succinyltransferase] S-succinyldihydrolipoyllysine + CO2 (R01700, EC 1.2.4.2). Catalysed by 2-oxoglutarate dehydrogenase E1 component: sucA.
5. [Dihydrolipoyllysine-residue succinyltransferase] S-succinyldihydrolipoyllysine <=> Succinyl-CoA + Enzyme N6-(dihydrolipoyl)lysine. Succinyl-CoA + Enzyme N6-(dihydrolipoyl)lysine <=> CoA + [Dihydrolipoyllysine-residue succinyltransferase] S-succinyldihydrolipoyllysine (R02570, EC 2.3.1.61). Catalysed by 2-oxoglutarate dehydrogenase E2 component (dihydrolipoamide succinyltransferase): sucB (MSPGM_15800).
6. Enzyme N6-(dihydrolipoyl)lysine <=> Enzyme N6-(lipoyl)lysine. Enzyme N6-(dihydrolipoyl)lysine + NAD+ <=> Enzyme N6-(lipoyl)lysine + NADH + H+ (R07618, EC 1.8.1.4). Catalysed by dihydrolipoyl dehydrogenase: lpdA (MSPGM_15810), MSPGM_40800.
7. Succinyl-CoA <=> Succinate. ATP + Succinate + CoA <=> ADP + Orthophosphate + Succinyl-CoA (R00405, EC 6.2.1.5). Catalysed by succinyl-CoA synthetase alpha subunit: sucD (MSPGM_15780); succinyl-CoA synthetase beta subunit: sucC_1 (MSPGM_15770).
8. Succinate <=> Fumarate. Quinone + Succinate <=> Hydroquinone + Fumarate (R02164, EC 1.3.5.1). Catalysed by succinate dehydrogenase flavoprotein subunit: sdhA (MSPGM_35810); succinate dehydrogenase iron-sulfur subunit: sdhB (MSPGM_35830); succinate dehydrogenase cytochrome b subunit: sdhC (MSPGM_35790).
9. Fumarate <=> (S)-Malate. (S)-Malate <=> Fumarate + H2O (R01082, EC 4.2.1.2). Catalysed by fumarate hydratase, class II: fumC2 (MSPGM_13740), MSPGM_26150.
10. (S)-Malate => Oxaloacetate. (S)-Malate + NAD+ <=> Oxaloacetate + NADH + H+ (R00342, EC 1.1.1.37). Catalysed by malate dehydrogenase: mdh (MSPGM_15760). Alternatively: (S)-Malate + Quinone <=> Oxaloacetate + Hydroquinone (R00361, EC 1.1.5.4). Catalysed by malate dehydrogenase (quinone): mqo (MSPGM_14380).

Pyruvate oxidation, pyruvate => acetyl-CoA (module M00307, complete in this genome)
1. Pyruvate + Thiamin diphosphate => 2-(alpha-Hydroxyethyl)thiamine diphosphate. Pyruvate + Thiamin diphosphate <=> 2-(alpha-Hydroxyethyl)thiamine diphosphate + CO2 (R00014, EC 1.2.4.1). Catalysed by pyruvate dehydrogenase E1 component subunit alpha: pdhA (MSPGM_27420); pyruvate dehydrogenase E1 component subunit beta: pdhB3 (MSPGM_27430).
2. 2-(alpha-Hydroxyethyl)thiamine diphosphate + Enzyme N6-(lipoyl)lysine <=> [Dihydrolipoyllysine-residue acetyltransferase] S-acetyldihydrolipoyllysine + Thiamin diphosphate (R03270, EC 1.2.4.1). Catalysed by pyruvate dehydrogenase E1 component subunit alpha: pdhA; pyruvate dehydrogenase E1 component subunit beta: pdhB3.
3. [Dihydrolipoyllysine-residue acetyltransferase] S-acetyldihydrolipoyllysine <=> Acetyl-CoA + Enzyme N6-(dihydrolipoyl)lysine. Acetyl-CoA + Enzyme N6-(dihydrolipoyl)lysine <=> CoA + [Dihydrolipoyllysine-residue acetyltransferase] S-acetyldihydrolipoyllysine (R02569, EC 2.3.1.12). Catalysed by pyruvate dehydrogenase E2 component (dihydrolipoyllysine-residue acetyltransferase): MSPGM_27450.
* Alternative to steps 1-3: Pyruvate => Acetyl-CoA. Pyruvate + CoA + NAD+ <=> Acetyl-CoA + CO2 + NADH + H+ (R00209, EC 1.2.1.104). Catalysed by pyruvate dehydrogenase E1 component subunit alpha: pdhA; pyruvate dehydrogenase E1 component subunit beta: pdhB3; dihydrolipoyl dehydrogenase: lpdA, MSPGM_40800; pyruvate dehydrogenase E2 component (dihydrolipoyllysine-residue acetyltransferase): MSPGM_27450.
4. Enzyme N6-(dihydrolipoyl)lysine <=> Enzyme N6-(lipoyl)lysine. Reaction R07618 (lpdA, MSPGM_40800), as in step 6 of module M00009.

Further reactions
* Oxaloacetate => Phosphoenolpyruvate. ATP + Oxaloacetate <=> ADP + Phosphoenolpyruvate + CO2 (R00341, EC 4.1.1.49). Catalysed by phosphoenolpyruvate carboxykinase (ATP): pckA (MSPGM_15720).

Modules complete in this genome
* Citrate cycle, first carbon oxidation, oxaloacetate => 2-oxoglutarate (M00010)
* Citrate cycle, second carbon oxidation, 2-oxoglutarate => oxaloacetate (M00011)
* Gluconeogenesis, oxaloacetate => fructose-6P (M00003)
* Citrate cycle (TCA cycle, Krebs cycle) (M00009)
* Pyruvate oxidation, pyruvate => acetyl-CoA (M00307)
